NAD(+) biosynthesis in Marinomonas ushuaiensis DSM 15871

Class: Cofactor biosynthesis. Proteins placed by automatic annotation (unreviewed entries).

Sub-pathway: iminoaspartate from L-aspartate (dehydrogenase route)
Step 1 of 1: aspartate dehydrogenase (EC 1.4.1.21). Genes: nadX (MUS1_12185, X7E7K0)
  L-aspartate + NADP(+) + H2O = oxaloacetate + NH4(+) + NADPH + H(+) [RHEA:11784]
  L-aspartate + NAD(+) + H2O = oxaloacetate + NH4(+) + NADH + H(+) [RHEA:11788]

Sub-pathway: iminoaspartate from L-aspartate (oxidase route)
Step 1 of 1: L-aspartate oxidase (EC 1.4.3.16). Genes: MUS1_13535 (X7E3Z8)
  L-aspartate + O2 = iminosuccinate + H2O2 [RHEA:25876]

Sub-pathway: nicotinate D-ribonucleotide from quinolinate
Step 1 of 1: nicotinate-nucleotide diphosphorylase (carboxylating) (EC 2.4.2.19). Genes: MUS1_10215 (X7E6P6)
  nicotinate beta-D-ribonucleotide + CO2 + diphosphate = quinolinate + 5-phospho-alpha-D-ribose 1-diphosphate + 2 H(+) [RHEA:12733]

Sub-pathway: deamido-NAD(+) from nicotinate D-ribonucleotide
Step 1 of 1: nicotinate-nucleotide adenylyltransferase (EC 2.7.7.18). Genes: nadD (MUS1_05350, X7E416)
  nicotinate beta-D-ribonucleotide + ATP + H(+) = deamido-NAD(+) + diphosphate [RHEA:22860]

Sub-pathway: NAD(+) from deamido-NAD(+) (L-Gln route)
Step 1 of 1: NAD(+) synthase (glutamine-hydrolyzing) (EC 6.3.5.1). Genes: nadE (MUS1_11690, X7E774)
  deamido-NAD(+) + L-glutamine + ATP + H2O = L-glutamate + AMP + diphosphate + NAD(+) + H(+) [RHEA:24384]

Not placed at a step:
Other members. Genes: MUS1_09610 (X7E6E4)
